One subsystem of EMBL GEMs Salinibacter ruber DSM 13855 DSM 13855 M31, a genome-scale metabolic model of Salinibacter ruber DSM 13855 DSM 13855 M31: 3 reactions and 1 gene.
The model file names no subsystems; reactions are grouped by the subsystem or pathway that their identifiers have in BiGG, VMH, KEGG or MetaCyc, so a group may be only a fragment of its pathway.

1. Galactose 1 phosphate uridylyltransferase, EC 2.7.7.64
   Alpha-D-Galactose 1-phosphate + H+ + UTP <=> Diphosphate + UDPgalactose  (cytosol)
   Genes: YP_445409.1

2. Beta-glucuronidase (tryptophanyl)
   H2O + Tryptophanyl-beta-D-glucuronide => D-Glucuronate + H+ + L-Tryptophan  (cytosol)

3. Glucuronosyltransferase (tryptophanyl)
   L-Tryptophan + UDP-D-glucuronate <=> UDP + Tryptophanyl-beta-D-glucuronide  (cytosol)

Subsystem: Galactose metabolism